# Arginine and proline metabolism - Corynebacterium confusum
KEGG pathway ccou00330
Organism: Corynebacterium confusum (Prokaryotes > Bacteria > Actinomycetota > Corynebacterium)
The steps and any description are KEGG's general ones. This genome's genes are matched to them by orthology.
Class: Metabolism > Amino acid metabolism

Proline biosynthesis, glutamate => proline (module M00015, complete in this genome)
(1) L-Glutamate => L-Glutamyl 5-phosphate. ATP + L-Glutamate <=> ADP + L-Glutamyl 5-phosphate (R00239, EC 2.7.2.11). Catalysed by glutamate 5-kinase: proB (CCONF_08925).
(2) L-Glutamyl 5-phosphate => L-Glutamate 5-semialdehyde. L-Glutamate 5-semialdehyde + Orthophosphate + NADP+ <=> L-Glutamyl 5-phosphate + NADPH + H+ (R03313, EC 1.2.1.41). Catalysed by glutamate-5-semialdehyde dehydrogenase: proA (CCONF_08910).
(3) L-Glutamate 5-semialdehyde <=> (S)-1-Pyrroline-5-carboxylate. L-Glutamate 5-semialdehyde <=> (S)-1-Pyrroline-5-carboxylate + H2O (R03314). Non-enzymatic.
(4) (S)-1-Pyrroline-5-carboxylate <=> L-Proline. L-Proline + NADP+ <=> (S)-1-Pyrroline-5-carboxylate + NADPH + H+ (R01251, EC 1.5.1.2). Catalysed by pyrroline-5-carboxylate reductase: proC (CCONF_01490).

Proline degradation, proline => glutamate (module M00970, complete in this genome)
(1) L-Proline => (S)-1-Pyrroline-5-carboxylate. L-Proline + Quinone <=> (S)-1-Pyrroline-5-carboxylate + Hydroquinone (R01253, EC 1.5.5.2). Catalysed by RHH-type transcriptional regulator, proline utilization regulon repressor / proline dehydrogenase / delta 1-pyrroline-5-carboxylate dehydrogenase: putA (CCONF_10455).
(2) (S)-1-Pyrroline-5-carboxylate <=> L-Glutamate 5-semialdehyde. L-Glutamate 5-semialdehyde <=> (S)-1-Pyrroline-5-carboxylate + H2O (R03314). Non-enzymatic.
(3) L-Glutamate 5-semialdehyde => L-Glutamate. L-Glutamate 5-semialdehyde + NADP+ + H2O <=> L-Glutamate + NADPH + H+ (R13148, EC 1.2.1.88). Catalysed by RHH-type transcriptional regulator, proline utilization regulon repressor / proline dehydrogenase / delta 1-pyrroline-5-carboxylate dehydrogenase: putA.

Further reactions
(S)-1-Pyrroline-5-carboxylate <=> L-Proline. L-Proline + NAD+ <=> (S)-1-Pyrroline-5-carboxylate + NADH + H+ (R01248, EC 1.5.1.2). Catalysed by pyrroline-5-carboxylate reductase: proC.
L-Glutamate 5-semialdehyde => L-Glutamate. L-Glutamate 5-semialdehyde + NAD+ + H2O <=> L-Glutamate + NADH + H+ (R00245, EC 1.2.1.88). Catalysed by RHH-type transcriptional regulator, proline utilization regulon repressor / proline dehydrogenase / delta 1-pyrroline-5-carboxylate dehydrogenase: putA.
(S)-1-Pyrroline-5-carboxylate => L-Glutamate. (S)-1-Pyrroline-5-carboxylate + NAD+ + 2 H2O <=> L-Glutamate + NADH + H+ (R00707, EC 1.2.1.88). Catalysed by RHH-type transcriptional regulator, proline utilization regulon repressor / proline dehydrogenase / delta 1-pyrroline-5-carboxylate dehydrogenase: putA.
L-1-Pyrroline-3-hydroxy-5-carboxylate => Hydroxyproline. Hydroxyproline + NAD+ <=> L-1-Pyrroline-3-hydroxy-5-carboxylate + NADH + H+ (R03291, EC 1.5.1.2). Catalysed by pyrroline-5-carboxylate reductase: proC.
L-1-Pyrroline-3-hydroxy-5-carboxylate => Hydroxyproline. Hydroxyproline + NADP+ <=> L-1-Pyrroline-3-hydroxy-5-carboxylate + NADPH + H+ (R03293, EC 1.5.1.2). Catalysed by pyrroline-5-carboxylate reductase: proC.
L-4-Hydroxyglutamate semialdehyde => L-erythro-4-Hydroxyglutamate. L-erythro-4-Hydroxyglutamate + NADH + H+ <=> L-4-Hydroxyglutamate semialdehyde + NAD+ + H2O (R05051, EC 1.2.1.88). Catalysed by RHH-type transcriptional regulator, proline utilization regulon repressor / proline dehydrogenase / delta 1-pyrroline-5-carboxylate dehydrogenase: putA.
L-1-Pyrroline-3-hydroxy-5-carboxylate => L-erythro-4-Hydroxyglutamate. L-1-Pyrroline-3-hydroxy-5-carboxylate + NAD+ + 2 H2O <=> L-erythro-4-Hydroxyglutamate + NADH + H+ (R04444, EC 1.2.1.88). Catalysed by RHH-type transcriptional regulator, proline utilization regulon repressor / proline dehydrogenase / delta 1-pyrroline-5-carboxylate dehydrogenase: putA.
L-1-Pyrroline-3-hydroxy-5-carboxylate => L-erythro-4-Hydroxyglutamate. L-1-Pyrroline-3-hydroxy-5-carboxylate + NADP+ + 2 H2O <=> L-erythro-4-Hydroxyglutamate + NADPH + H+ (R04445, EC 1.2.1.88). Catalysed by RHH-type transcriptional regulator, proline utilization regulon repressor / proline dehydrogenase / delta 1-pyrroline-5-carboxylate dehydrogenase: putA.
L-Ornithine <=> L-Proline. L-Ornithine <=> L-Proline + Ammonia (R00671, EC 4.3.1.12). Catalysed by ornithine cyclodeaminase: rapL (CCONF_05655).

Modules complete in this genome
Proline biosynthesis, glutamate => proline (M00015)
Proline degradation, proline => glutamate (M00970)
